Pathway: Monobactam biosynthesis - Terrisporobacter hibernicus
KEGG pathway tem00261
Organism: Terrisporobacter hibernicus (Prokaryotes > Bacteria > Clostridia > Terrisporobacter)
Projected from a reference pathway through KEGG orthologs, so not all of it need apply to this organism.
Only part of this genome's gene assignments is listed here.
Class: Metabolism > Biosynthesis of other secondary metabolites

Reactions
* L-Aspartate => 4-Phospho-L-aspartate. ATP + L-Aspartate <=> ADP + 4-Phospho-L-aspartate (R00480, EC 2.7.2.4). Catalysed by aspartate kinase: dapG (JW646_15210), JW646_18030.
* Pyruvate + L-Aspartate 4-semialdehyde => (2S,4S)-4-Hydroxy-2,3,4,5-tetrahydrodipicolinate. L-Aspartate 4-semialdehyde + Pyruvate <=> (2S,4S)-4-Hydroxy-2,3,4,5-tetrahydrodipicolinate + H2O (R10147, EC 4.3.3.7). Catalysed by 4-hydroxy-tetrahydrodipicolinate synthase: dapA (JW646_07440).
* (2S,4S)-4-Hydroxy-2,3,4,5-tetrahydrodipicolinate => 2,3,4,5-Tetrahydrodipicolinate. 2,3,4,5-Tetrahydrodipicolinate + NAD+ + H2O <=> (2S,4S)-4-Hydroxy-2,3,4,5-tetrahydrodipicolinate + NADH + H+ (R04198, EC 1.17.1.8). Catalysed by 4-hydroxy-tetrahydrodipicolinate reductase: dapB (JW646_07445), dapB (JW646_15955).
* (2S,4S)-4-Hydroxy-2,3,4,5-tetrahydrodipicolinate => 2,3,4,5-Tetrahydrodipicolinate. 2,3,4,5-Tetrahydrodipicolinate + NADP+ + H2O <=> (2S,4S)-4-Hydroxy-2,3,4,5-tetrahydrodipicolinate + NADPH + H+ (R04199, EC 1.17.1.8). Catalysed by 4-hydroxy-tetrahydrodipicolinate reductase: dapB.

Other genes on the map
* JW646_07435: aspartate-semialdehyde dehydrogenase [K00133; EC 1.2.1.11]
